# Prochlorococcus marinus str. NATL1A

Carbohydrate-active enzymes of this genome, by CAZy family (locus or protein name [GenBank protein]).
Taxonomy ID: 167555
Lineage: cellular organisms; Bacteria; Bacillati; Cyanobacteriota/Melainabacteria group; Cyanobacteriota; Cyanophyceae; Synechococcales; Prochlorococcaceae; Prochlorococcus; Prochlorococcus marinus
Glycoside Hydrolases (GH) in 7 proteins; GlycosylTransferases (GT) in 24 proteins; Carbohydrate Esterases (CE) in 2 proteins; Carbohydrate-Binding Modules (CBM) in 2 proteins

GH3
  NATL1_01861 [ABM74750.1]
GH13
  NATL1_09141 [ABM75472.1]
GH57
  NATL1_15211 [ABM76078.1]
GH77
  NATL1_15011 [ABM76058.1]
GH100
  NATL1_04191 [ABM74983.1]
GT2
  NATL1_06181 [ABM75180.1]
  NATL1_07881 [ABM75346.1]
  NATL1_19621 [ABM76518.1]
  NATL1_21281 [ABM76684.1]
GT4
  NATL1_01121 [ABM74676.1]
  NATL1_04491 [ABM75013.1]
  NATL1_08621 [ABM75420.1]
  NATL1_16521 [ABM76209.1]
  NATL1_17391 [ABM76295.1]
  NATL1_21031 [ABM76659.1]
  NATL1_21041 [ABM76660.1]
  NATL1_21361 [ABM76692.1]
  NATL1_21951 [ABM76751.1]
GT4+GT4
  NATL1_21071 [ABM76663.1]
GT5
  NATL1_06651 [ABM75227.1]
GT19
  NATL1_17611 [ABM76317.1]
GT28
  NATL1_02731 [ABM74837.1]
GT35
  NATL1_20511 [ABM76607.1]
GT41
  NATL1_00731 [ABM74637.1]
GT81
  NATL1_09131 [ABM75471.1]
GT83
  NATL1_16511 [ABM76208.1]
GT119
  NATL1_20261 [ABM76582.1]
  NATL1_18571 [ABM76413.1]
GTnc
  NATL1_01231 [ABM74687.1]
CE9
  NATL1_02421 [ABM74806.1]
CE11
  NATL1_17641 [ABM76320.1]
CBM48+GH13
  NATL1_06401 [ABM75202.1]
  NATL1_17491 [ABM76305.1]